# Carbapenem biosynthesis - Ruminococcus gauvreauii
KEGG pathway rgv00332
Organism: Ruminococcus gauvreauii (Prokaryotes > Bacteria > Clostridia > Ruminococcus)
Derived from the reference map by orthology, which does not show that the pathway is active here.
Class: Metabolism > Biosynthesis of other secondary metabolites

Reactions
  L-Glutamate => L-Glutamyl 5-phosphate. ATP + L-Glutamate <=> ADP + L-Glutamyl 5-phosphate (R00239, EC 2.7.2.11). Catalysed by glutamate 5-kinase: proB (NQ502_19170).
  L-Glutamyl 5-phosphate => L-Glutamate 5-semialdehyde. L-Glutamate 5-semialdehyde + Orthophosphate + NADP+ <=> L-Glutamyl 5-phosphate + NADPH + H+ (R03313, EC 1.2.1.41). Catalysed by glutamate-5-semialdehyde dehydrogenase: NQ502_19155.
